Sterol Biosynthesis in Dietzia timorensis ID05 A0528
Subsystem of EMBL GEMs Dietzia timorensis ID05 A0528, a genome-scale metabolic model of Dietzia timorensis ID05 A0528. It holds 6 reactions and 3 genes.
The model file names no subsystems; reactions are grouped by the subsystem or pathway that their identifiers have in BiGG, VMH, KEGG or MetaCyc, so a group may be only a fragment of its pathway.

1. Mevalonate kinase  atp (MEVK1), EC 2.7.1.36
   ATP + R Mevalonate → ADP + H+ + R 5 Phosphomevalonate  (cytosol)
   Genes: WP_083657604.1

2. Phosphomevalonate kinase (PMEVK), EC 2.7.4.2
   ATP + R 5 Phosphomevalonate → ADP + R 5 Diphosphomevalonate  (cytosol)
   Genes: WP_075844767.1

3. Diphosphomevalonate decarboxylase (DPMVD), EC 4.1.1.33
   ATP + R 5 Diphosphomevalonate → ADP + CO2 + Isopentenyl diphosphate + Phosphate  (cytosol)
   Genes: WP_075844766.1

4. Mevalonate kinase  ctp (MEVK2), EC 2.7.1.36
   CTP + R Mevalonate → CDP + H+ + R 5 Phosphomevalonate  (cytosol)
   Genes: WP_083657604.1

5. Mevalonate kinase  gtp (MEVK3), EC 2.7.1.36
   GTP + R Mevalonate → GDP + H+ + R 5 Phosphomevalonate  (cytosol)
   Genes: WP_083657604.1

6. Mevalonate kinase  utp (MEVK4), EC 2.7.1.36
   UTP + R Mevalonate → H+ + UDP + R 5 Phosphomevalonate  (cytosol)
   Genes: WP_083657604.1